A KEGG organism pathway
Organism: Ovis canadensis (bighorn sheep) (Eukaryotes > Animals > Mammals > Artiodactyla)
The steps and any description are KEGG's general ones. This genome's genes are matched to them by orthology.
Only part of this genome's gene assignments is listed here.

Genes
  DNTT (138427972): DNA nucleotidylexotransferase [K00977; EC 2.7.7.31]
  POLL (138427502): DNA polymerase lambda [K03512; EC 2.7.7.7, 4.2.99.-]
  FEN1 (138426918): flap endonuclease-1 [K04799; EC 3.1.-.-]
  NHEJ1 (138434213): non-homologous end-joining factor 1 [K10980]

Name of this pathway: Non-homologous end-joining - Ovis canadensis (bighorn sheep)
KEGG pathway ocan03450
Class: Genetic Information Processing > Replication and repair
